A KEGG organism pathway
Organism: Argentina anserina (silverweed cinquefoil) (Eukaryotes > Plants > Eudicots > Rose family)
The steps and any description are KEGG's general ones. This genome's genes are matched to them by orthology.
Only part of this genome's gene assignments is listed here.

[Reactions]
  2-Oxo-3-hydroxy-4-phosphobutanoate <=> O-Phospho-4-hydroxy-L-threonine. O-Phospho-4-hydroxy-L-threonine + 2-Oxoglutarate <=> 2-Oxo-3-hydroxy-4-phosphobutanoate + L-Glutamate (R05085, EC 2.6.1.52). Catalysed by phosphoserine aminotransferase: 126782226.
  Pyridoxine phosphate => Pyridoxal phosphate. Pyridoxine phosphate + Oxygen <=> Hydrogen peroxide + Pyridoxal phosphate (R00278, EC 1.4.3.5). Catalysed by pyridoxamine 5'-phosphate oxidase: 126801851; pyridoxal 5'-phosphate synthase / NAD(P)H-hydrate epimerase: 126794569.
  D-Ribose 5-phosphate + D-Glyceraldehyde 3-phosphate + L-Glutamine => Pyridoxal phosphate. D-Ribose 5-phosphate + D-Glyceraldehyde 3-phosphate + L-Glutamine <=> Pyridoxal phosphate + L-Glutamate + 3 H2O + Orthophosphate (R10089, EC 4.3.3.6). Catalysed by pyridoxal 5'-phosphate synthase pdxT subunit: 126788120.
  O-Phospho-4-hydroxy-L-threonine => 4-Hydroxy-L-threonine. O-Phospho-4-hydroxy-L-threonine + H2O <=> 4-Hydroxy-L-threonine + Orthophosphate (R05086, EC 4.2.3.1). Catalysed by threonine synthase: 126799182.
  Pyridoxine <=> Pyridoxal. Pyridoxine + NADP+ <=> Pyridoxal + NADPH + H+ (R01708, EC 1.1.1.65). Catalysed by pyridoxine 4-dehydrogenase: 126802117.
  Pyridoxal => Pyridoxal phosphate. ATP + Pyridoxal <=> ADP + Pyridoxal phosphate (R00174, EC 2.7.1.35). Catalysed by pyridoxine kinase: 126790320.
  Pyridoxal phosphate => Pyridoxal. Pyridoxal phosphate + H2O <=> Pyridoxal + Orthophosphate (R00173, EC 3.1.3.74). Catalysed by pyridoxal phosphate phosphatase PHOSPHO2: 126799165.
  Pyridoxine <=> Pyridoxal. Pyridoxine + Oxygen <=> Pyridoxal + Hydrogen peroxide (R01711, EC 1.4.3.5). Catalysed by pyridoxamine 5'-phosphate oxidase: 126801851; pyridoxal 5'-phosphate synthase / NAD(P)H-hydrate epimerase: 126794569.
  Pyridoxine => Pyridoxine phosphate. ATP + Pyridoxine <=> ADP + Pyridoxine phosphate (R01909, EC 2.7.1.35). Catalysed by pyridoxine kinase: 126790320.
  Pyridoxine phosphate => Pyridoxine. Pyridoxine + Orthophosphate <=> Pyridoxine phosphate + H2O (R01911, EC 3.1.3.74). Catalysed by pyridoxal phosphate phosphatase PHOSPHO2: 126799165.
  Pyridoxamine phosphate => Pyridoxal phosphate. Pyridoxamine phosphate + H2O + Oxygen <=> Pyridoxal phosphate + Ammonia + Hydrogen peroxide (R00277, EC 1.4.3.5). Catalysed by pyridoxamine 5'-phosphate oxidase: 126801851; pyridoxal 5'-phosphate synthase / NAD(P)H-hydrate epimerase: 126794569.
  Pyridoxamine <=> Pyridoxal. Pyridoxamine + H2O + Oxygen <=> Pyridoxal + Ammonia + Hydrogen peroxide (R01710, EC 1.4.3.5). Catalysed by pyridoxamine 5'-phosphate oxidase: 126801851; pyridoxal 5'-phosphate synthase / NAD(P)H-hydrate epimerase: 126794569.
  Pyridoxamine => Pyridoxamine phosphate. ATP + Pyridoxamine <=> ADP + Pyridoxamine phosphate (R02493, EC 2.7.1.35). Catalysed by pyridoxine kinase: 126790320.
  Pyridoxamine phosphate => Pyridoxamine. Pyridoxamine + Orthophosphate <=> Pyridoxamine phosphate + H2O (R02494, EC 3.1.3.74). Catalysed by pyridoxal phosphate phosphatase PHOSPHO2: 126799165.

The pathway described above: Vitamin B6 metabolism - Argentina anserina (silverweed cinquefoil)
KEGG pathway aans00750
Class: Metabolism > Metabolism of cofactors and vitamins
